Teichoic acid biosynthesis - Clostridium septicum
KEGG pathway csep00552
Organism: Clostridium septicum (Prokaryotes > Bacteria > Clostridia > Clostridium)
Genes are placed on KEGG's reference pathway by orthology. The organism may not use every step.
Class: Metabolism > Glycan biosynthesis and metabolism

## Reactions
* di-trans,poly-cis-Undecaprenyl diphosphate => di-trans,poly-cis-Undecaprenyl phosphate. di-trans,poly-cis-Undecaprenyl diphosphate + H2O <=> di-trans,poly-cis-Undecaprenyl phosphate + Orthophosphate (R05627, EC 3.6.1.27). Catalysed by undecaprenyl-diphosphatase: CP523_13910.
* N-Acetyl-alpha-D-glucosaminyl-diphospho-ditrans,octacis-undecaprenol + UDP-N-acetyl-D-mannosamine => N-Acetyl-beta-D-mannosaminyl-(1->4)-N-acetyl-alpha-D-glucosaminyl-diphospho-ditrans,octacis-undecaprenol. UDP-N-acetyl-D-mannosamine + N-Acetyl-alpha-D-glucosaminyl-diphospho-ditrans,octacis-undecaprenol <=> N-Acetyl-beta-D-mannosaminyl-(1->4)-N-acetyl-alpha-D-glucosaminyl-diphospho-ditrans,octacis-undecaprenol + UDP (R06129, EC 2.4.1.187). Catalysed by N-acetylglucosaminyldiphosphoundecaprenol N-acetyl-beta-D-mannosaminyltransferase: CP523_05070, CP523_14805.
* UDP-D-glucose + 1,2-Diacyl-sn-glycerol => beta-Glc-DAG. UDP-D-glucose + 1,2-Diacyl-sn-glycerol <=> UDP + beta-Glc-DAG (R12898, EC 2.4.1.315). Catalysed by processive 1,2-diacylglycerol beta-glucosyltransferase: CP523_10095.
* UDP-D-glucose + beta-Glc-DAG => Glc2-DAG. UDP-D-glucose + beta-Glc-DAG <=> UDP + Glc2-DAG (R12899, EC 2.4.1.315). Catalysed by processive 1,2-diacylglycerol beta-glucosyltransferase: CP523_10095.
* Phosphatidylglycerol + Glc2-DAG => GroP-Glc2DAG. Phosphatidylglycerol + Glc2-DAG <=> 1,2-Diacyl-sn-glycerol + GroP-Glc2DAG (R12900, EC 2.7.8.20). Catalysed by lipoteichoic acid synthase: CP523_00440, CP523_09925.
* Phosphatidylglycerol + GroP-Glc2DAG => Polyglycerolphosphate lipoteichoic acid. n Phosphatidylglycerol + GroP-Glc2DAG <=> n 1,2-Diacyl-sn-glycerol + Polyglycerolphosphate lipoteichoic acid (R12901). Catalysed by lipoteichoic acid synthase: CP523_00440, CP523_09925.
* Phosphatidylglycerol + GroP-Gal-Glc-DAG => Polyglycerolphosphate lipoteichoic acid. n Phosphatidylglycerol + GroP-Gal-Glc-DAG <=> n 1,2-Diacyl-sn-glycerol + Polyglycerolphosphate lipoteichoic acid (R12813). Catalysed by lipoteichoic acid synthase: CP523_00440, CP523_09925.

## Other genes on the map
* CP523_02005: transcriptional regulator [K01005; EC 2.7.8.-]
* CP523_10685: LytR family transcriptional regulator [K01005; EC 2.7.8.-]
* CP523_10870: LytR family transcriptional regulator [K01005; EC 2.7.8.-]
* CP523_10875: LytR family transcriptional regulator [K01005; EC 2.7.8.-]
